Fusobacterium sp. SB021

Carbohydrate-active enzymes of this genome, by CAZy family (locus or protein name [GenBank protein]).
Taxonomy ID: 2744227
Lineage: cellular organisms; Bacteria; Fusobacteriati; Fusobacteriota; Fusobacteriia; Fusobacteriales; Fusobacteriaceae; Fusobacterium; unclassified Fusobacterium
Glycoside Hydrolases (GH) in 12 proteins; GlycosylTransferases (GT) in 49 proteins; Polysaccharide Lyases (PL) in 7 proteins; Carbohydrate Esterases (CE) in 3 proteins; Carbohydrate-Binding Modules (CBM) in 3 proteins

GH1
  HUW86_05030 (AscB) [XTA52590.1]
  HUW86_10555 [XTA53670.1]
GH2
  HUW86_06980 [XTA52935.1]
GH13
  HUW86_10445 (GlgB) [XTA53652.1]
GH32
  HUW86_09975 [XTA53568.1]
  HUW86_02355 [XTA52123.1]
  HUW86_09135 [XTA53407.1]
GH36
  HUW86_02350 [XTA52122.1]
GH73
  HUW86_10860 [XTA53882.1]
GH77
  HUW86_10050 (MalQ) [XTA53581.1]
GH88
  HUW86_01390 [XTA51953.1]
GT2
  HUW86_08025 [XTA53195.1]
  HUW86_11425 [XTA53827.1]
  HUW86_03355 [XTA52297.1]
  HUW86_08825 (fragment) [XTA53350.1]
  HUW86_08040 [XTA53198.1]
  HUW86_00260 [XTA51754.1]
  HUW86_05685 [XTA52706.1]
  HUW86_04420 [XTA52476.1]
  HUW86_05695 (fragment) [XTA52708.1]
  HUW86_01605 [XTA51992.1]
  HUW86_03335 [XTA52293.1]
GT4
  HUW86_01585 (fragment) [XTA51988.1]
  HUW86_01590 (fragment) [XTA51989.1]
  HUW86_01610 [XTA51993.1]
  HUW86_03340 [XTA52294.1]
  HUW86_02940 [XTA52224.1]
  HUW86_08855 (fragment) [XTA53356.1]
  HUW86_03350 [XTA52296.1]
  HUW86_08045 (fragment) [XTA53333.1]
  HUW86_01595 [XTA51990.1]
  HUW86_08685 [XTA53317.1]
  HUW86_02885 [XTA52214.1]
  HUW86_04425 [XTA52477.1]
  HUW86_02875 [XTA52212.1]
  HUW86_01565 [XTA51985.1]
  HUW86_08860 (fragment) [XTA53357.1]
  HUW86_08865 (fragment) [XTA53358.1]
  HUW86_08715 [XTA53322.1]
GT4+CE4
  HUW86_02730 [XTA52188.1]
GT5
  HUW86_10430 (GlgA) [XTA53650.1]
GT9
  HUW86_02870 [XTA52211.1]
  HUW86_00265 [XTA51755.1]
  HUW86_00270 [XTA51756.1]
  HUW86_02880 [XTA52213.1]
  HUW86_00280 [XTA51758.1]
  HUW86_10170 [XTA53602.1]
GT19
  HUW86_03215 (LpxB) [XTA52273.1]
GT28
  HUW86_01110 (MurG) [XTA51903.1]
GT30
  HUW86_04645 [XTA52517.1]
GT35
  HUW86_10425 [XTA53649.1]
GT51
  HUW86_04010 [XTA52402.1]
GT100
  HUW86_03360 [XTA52298.1]
GT104
  HUW86_04715 (EarP) [XTA52531.1]
GT111
  HUW86_05705 [XTA52710.1]
GT119
  HUW86_02705 [XTA52183.1]
  HUW86_06620 (RodA) [XTA52872.1]
GT122
  HUW86_03345 [XTA52295.1]
GTnc
  HUW86_08035 [XTA53197.1]
  HUW86_08850 [XTA53355.1]
PL8
  HUW86_11060 [XTA53762.1]
  HUW86_01350 [XTA51945.1]
  HUW86_01345 [XTA51944.1]
  HUW86_11050 [XTA53760.1]
  HUW86_01415 [XTA51958.1]
  HUW86_01380 [XTA51951.1]
PL12
  HUW86_10910 [XTA53734.1]
CE9
  HUW86_10465 (NagA) [XTA53654.1]
CE11
  HUW86_03195 (LpxC) [XTA52269.1]
CBM34+GH13
  HUW86_10420 [XTA53648.1]
CBM50+CBM50
  HUW86_00060 [XTA51726.1]
  HUW86_02060 [XTA53124.1]